Organism: Larkinella punicea. Proteins placed by automatic annotation (unreviewed entries).

Member: molybdopterin adenylyltransferase (EC 2.7.7.75). Genes: DUE52_18445 (A0A368JL78)
  molybdopterin + ATP + H(+) = adenylyl-molybdopterin + diphosphate [RHEA:31331]
Member: molybdopterin molybdotransferase (EC 2.10.1.1). Genes: DUE52_09380 (A0A368JST6)
  adenylyl-molybdopterin + molybdate = Mo-molybdopterin + AMP + H(+) [RHEA:35047]
Member: GTP 3',8-cyclase (EC 4.1.99.22). Genes: moaA (DUE52_09075, A0A368JQZ6)
  GTP + AH2 + S-adenosyl-L-methionine = (8S)-3',8-cyclo-7,8-dihydroguanosine 5'-triphosphate + 5'-deoxyadenosine + L-methionine + A + H(+) [RHEA:49576]
Member: cyclic pyranopterin monophosphate synthase (EC 4.6.1.17). Genes: moaC (DUE52_16775, A0A368JMY9)
  (8S)-3',8-cyclo-7,8-dihydroguanosine 5'-triphosphate = cyclic pyranopterin phosphate + diphosphate [RHEA:49580]
Other members. Genes: DUE52_30435 (A0A368JFA2)

Pathway: molybdopterin biosynthesis (cofactor biosynthesis) in Larkinella punicea.
